RNA processing > organelle machinery > pre-mRNA splicing > plastidial RNA splicing > group-II intron splicing > CRS2-CAF splicing factor complexes > component CRS2
Vanilla planifolia, MapMan bin assignment (PLAZA 5.0)

Identifier: 16.11.4.1.1.9.1
Parent bin: RNA processing > organelle machinery > pre-mRNA splicing > plastidial RNA splicing > group-II intron splicing > CRS2-CAF splicing factor complexes

Genes assigned to this bin (1):
- HPP92_019932
